A KEGG organism pathway
Organism: Phalacrocorax aristotelis (European shag) (Eukaryotes > Animals > Birds > other Neoaves)
The steps and any description are KEGG's general ones. This genome's genes are matched to them by orthology.
Only part of this genome's gene assignments is listed here.

## Interactions and regulation (reference wiring, genes placed by orthology)
Key: -> activation, -| inhibition, => induced expression, =| repressed expression, --- binding, -+- dissociation, ..> indirect effect, -/- lost interaction, ... state change.
LAMC3 group (LAMC3, LAMB4, LAMA1, LAMA2, LAMA3, LAMA5, LAMA4, LAMB1, LAMB2, LAMB3, LAMC1, LAMC2, 142058534 [LAMB2]) -> the complex of ITGB1 + ITGA3
FN1 -> the complex of ITGB1 + ITGA5
FN1 -> the complex of ITGAV + ITGB1
COL1A2 group (COL1A2, COL1A1, COL2A1, COL4A2, COL4A1, COL4A4, COL4A3, COL4A6, COL4A5, COL6A6, COL6A3, COL6A2, COL6A1, COL9A1, COL9A3, COL9A2) -> the complex of ITGB1 + ITGA1
LAMC3 group -> the complex of ITGB1 + ITGA1
COL1A2 group -> the complex of ITGA2 + ITGB1
LAMC3 group -> the complex of ITGA2 + ITGB1
CHAD -> the complex of ITGA2 + ITGB1
RELN -> the complex of ITGB1 + ITGA3
THBS1 -> the complex of ITGB1 + ITGA3
LAMC3 group -> the complex of ITGB1 + ITGA6
SPP1 -> the complex of ITGA9 + ITGB1
TNN group (TNN, TNR, TNC, 142049052 [TN]) -> the complex of ITGA9 + ITGB1
MADCAM1 -> the complex of ITGB1 + ITGA4
CDH1 -> ITGAE
C3 -> ITGB2
FGA/FGB/FGG -> ITGB2
FN1 -> the complex of ITGA8 + ITGB1
VTN -> the complex of ITGA8 + ITGB1
TNN group -> the complex of ITGA8 + ITGB1
FBN1 -> the complex of ITGB1 + ITGA5
SPP1 -> the complex of ITGB1 + ITGA5
THBS1 -> the complex of ITGB1 + ITGA5
SPP1 -> the complex of ITGAV + ITGB1
VTN -> the complex of ITGAV + ITGB1
VTN -> the complex of ITGAV + ITGB3
FN1 -> the complex of ITGAV + ITGB3
VWF -> the complex of ITGAV + ITGB3
SPP1 -> the complex of ITGAV + ITGB3
COL1A2 group -> the complex of ITGA10 + ITGB1
COL1A2 group -> the complex of ITGA11 + ITGB1
LAMC3 group -> the complex of ITGB1 + ITGA7
LAMC3 group -> the complex of ITGA6 + ITGB4
FN1 -> ITGA4
FN1 -> the complex of ITGB1 + ITGA4
SPP1 -> the complex of ITGB1 + ITGA4
THBS1 -> the complex of ITGB1 + ITGA4
MADCAM1 -> ITGA4
C3 -> ITGB2
FGA/FGB/FGG -> ITGB2
FGA/FGB/FGG -> ITGB2
the complex of NPNT + FREM1/FREM2 + FRAS1 -> the complex of ITGA8 + ITGB1
FN1 -> the complex of ITGA2B + ITGB3
VWF -> the complex of ITGA2B + ITGB3
THBS1 -> the complex of ITGA2B + ITGB3
FGA/FGB/FGG -> the complex of ITGA2B + ITGB3
THBS1 -> the complex of ITGAV + ITGB3
VTN -> the complex of ITGAV + ITGB5
IBSP -> the complex of ITGAV + ITGB5
SPP1 -> the complex of ITGAV + ITGB5
DMP1 -> the complex of ITGAV + ITGB3
FGA/FGB/FGG -> the complex of ITGAV + ITGB3
SPP1 -> ITGA4
FN1 -> ITGB2
VTN -> the complex of ITGA2B + ITGB3
FN1 -> the complex of ITGB6 + ITGAV
TNN group -> the complex of ITGB6 + ITGAV
FN1 -> the complex of ITGB8 + ITGAV
CHAD group (LAMC3, CHAD, COL1A2, COL1A1, COL2A1, COL4A2, COL4A1, COL4A4, COL4A3, COL4A6, COL4A5, COL6A6, COL6A3, COL6A2, COL6A1, COL9A1, COL9A3, COL9A2, FREM1, FREM2, DMP1, FBN1, FGA, FGB, FGG, LAMB4, FN1, NPNT, LAMA1, LAMA2, TNN, TNR, TNC, IBSP, LAMA3, LAMA5, LAMA4, LAMB1, LAMB2, LAMB3, LAMC1, LAMC2, RELN, SPP1, THBS1, C3, VTN, VWF, FRAS1, MADCAM1, CDH1, 142049052 [TN], 142058534 [LAMB2]) -> the complex of ITGB1 group (ITGB1, ITGB2, ITGB3, ITGB4, ITGB5, ITGB6, ITGB8) + ITGA11 group (ITGA11, ITGA6, ITGA1, ITGA2, ITGA2B, ITGA3, ITGA4, ITGA5, ITGA7, ITGA9, ITGAE, ITGAV, ITGA10, ITGA8)
the complex of ITGB1 group + ITGA11 group -> 142051185 [FLNA]; VCL; PXN; ACTN1/142049040 [ACTN1_4]; the complex of PARVA/PARVG/PARVB + LIMS1/LIMS2 + ILK; PTK2; SRC
PXN -> ACTB/ACTG1/142060158 [ACTB_G1]
VCL -> ACTB/ACTG1/142060158 [ACTB_G1]
142051185 [FLNA] -> ACTB/ACTG1/142060158 [ACTB_G1]
the complex of PARVA/PARVG/PARVB + LIMS1/LIMS2 + ILK -> ACTB/ACTG1/142060158 [ACTB_G1]; ARHGEF6
ARHGEF6 -> RAC1/RAC2; CDC42
CDC42 -> ACTB/ACTG1/142060158 [ACTB_G1] (indirect effect)
RAC1/RAC2 -> ACTB/ACTG1/142060158 [ACTB_G1] (indirect effect)
ACTN1/142049040 [ACTN1_4] -> ACTB/ACTG1/142060158 [ACTB_G1]
SRC -> PIK3R2 group (PIK3R2, PIK3R1, PIK3R3, PIK3CA, PIK3CB, PIK3CD)
PIK3R2 group -> AKT2/AKT3/AKT1 (indirect effect)
AKT2/AKT3/AKT1 -> MTOR (phosphorylation)
PTK2 -> PIK3R2 group
ILK -| GSK3B (phosphorylation)
ILK -> AKT2/AKT3/AKT1 (phosphorylation)
GSK3B -| CTNNB1 (phosphorylation)
CTNNB1 -> CCND1/CCND2/CCND3 (indirect effect)
EGF group (EGF, VEGFC, VEGFD, HGF, IGF1, PDGFA, PGF, PDGFD, PDGFC, VEGFA) -> EGFR group (EGFR, ERBB2, FLT1, FLT4, IGF1R, KDR, MET, PDGFRA, PDGFRB, 142063009 [FLT1])

## Genes
PIK3CA (142059609): phosphatidylinositol-4,5-bisphosphate 3-kinase catalytic subunit alpha/beta/delta [K00922; EC 2.7.1.153]
PIK3CB (142059935): phosphatidylinositol-4,5-bisphosphate 3-kinase catalytic subunit alpha/beta/delta [K00922; EC 2.7.1.153]
PIK3CD (142066509): phosphatidylinositol-4,5-bisphosphate 3-kinase catalytic subunit alpha/beta/delta [K00922; EC 2.7.1.153]
CTNNB1 (142052822): catenin beta 1 [K02105]
PIK3R2 (142049233): phosphoinositide-3-kinase regulatory subunit alpha/beta/delta [K02649]
PIK3R1 (142050821): phosphoinositide-3-kinase regulatory subunit alpha/beta/delta [K02649]
PIK3R3 (142059214): phosphoinositide-3-kinase regulatory subunit alpha/beta/delta [K02649]
GSK3B (142063428): glycogen synthase kinase 3 beta [K03083; EC 2.7.11.26]
VWF (142065435): von Willebrand factor [K03900]
FGA (142056350): fibrinogen alpha chain [K03903]
FGB (142056351): fibrinogen beta chain [K03904]
FGG (142056346): fibrinogen gamma chain [K03905]
C3 (142048894): complement component 3 [K03990]
EGF (142056210): epidermal growth factor [K04357]
PDGFA (142062510): platelet-derived growth factor subunit A [K04359]
EGFR (142052911): epidermal growth factor receptor [K04361; EC 2.7.10.1]
PDGFRA (142056526): platelet-derived growth factor receptor alpha [K04363; EC 2.7.10.1]
RAC1 (142062543): Ras-related C3 botulinum toxin substrate 1 [K04392]
CDC42 (142066584): cell division control protein 42 [K04393]
142051185: filamin-A [K04437]
AKT2 (142049032): RAC serine/threonine-protein kinase [K04456; EC 2.7.11.1]
AKT3 (142055430): RAC serine/threonine-protein kinase [K04456; EC 2.7.11.1]
AKT1 (142062095): RAC serine/threonine-protein kinase [K04456; EC 2.7.11.1]
CCND1 (142057984): G1/S-specific cyclin-D1 [K04503]
ERBB2 (142067677): receptor tyrosine-protein kinase erbB-2 [K05083; EC 2.7.10.1]
IGF1R (142060443): insulin-like growth factor 1 receptor [K05087; EC 2.7.10.1]
PDGFRB (142061531): platelet-derived growth factor receptor beta [K05089; EC 2.7.10.1]
FLT1 (142053105): FMS-like tyrosine kinase 1 [K05096; EC 2.7.10.1]
142063009: FMS-like tyrosine kinase 1 [K05096; EC 2.7.10.1]
FLT4 (142061535): FMS-like tyrosine kinase 4 [K05097; EC 2.7.10.1]
KDR (142056527): kinase insert domain protein receptor [K05098; EC 2.7.10.1]
MET (142051717): proto-oncogene tyrosine-protein kinase Met [K05099; EC 2.7.10.1]
VEGFA (142055353): vascular endothelial growth factor A [K05448]
VEGFC (142056433): vascular endothelial growth factor C/D [K05449]
VEGFD (142058582): vascular endothelial growth factor C/D [K05449]
PDGFD (142052235): platelet derived growth factor C/D [K05450]
PDGFC (142056362): platelet derived growth factor C/D [K05450]
IGF1 (142048260): insulin-like growth factor 1 [K05459]
HGF (142051859): hepatocyte growth factor [K05460]
LAMC1 (142058864): laminin, gamma 1 [K05635]
LAMB1 (142051805): laminin, beta 1 [K05636]
LAMA1 (142053301): laminin, alpha 1/2 [K05637]
LAMA2 (142054716): laminin, alpha 1/2 [K05637]
CDH1 (142060822): cadherin 1, type 1, E-cadherin [K05689]
142060158: actin beta/gamma 1 [K05692]
ACTB (142062458): actin beta/gamma 1 [K05692]
ACTG1 (142065495): actin beta/gamma 1 [K05692]
142049040: actinin alpha 1/4 [K05699]
ACTN1 (142061741): actinin alpha 1/4 [K05699]
VCL (142064444): vinculin [K05700]
SRC (142063930): tyrosine-protein kinase Src [K05704; EC 2.7.10.2]
FN1 (142057656): fibronectin 1 [K05717]
ITGB1 (142052430): integrin beta 1 [K05719]
PTK2 (142053791): focal adhesion kinase 1 [K05725; EC 2.7.10.2]
ARHGEF6 (142063248): Rho guanine nucleotide exchange factor 6 [K05729]
PXN (142065008): paxillin [K05760]
COL1A2 (142052574): collagen type I alpha [K06236]
COL1A1 (142068068): collagen type I alpha [K06236]
COL4A2 (142056266): collagen type IV alpha [K06237]
COL4A1 (142056277): collagen type IV alpha [K06237]
COL4A4 (142059750): collagen type IV alpha [K06237]
COL4A3 (142059751): collagen type IV alpha [K06237]
COL4A6 (142063434): collagen type IV alpha [K06237]
COL4A5 (142063435): collagen type IV alpha [K06237]
COL6A6 (142053689): collagen type VI alpha [K06238]
COL6A3 (142057670): collagen type VI alpha [K06238]
COL6A2 (142057696): collagen type VI alpha [K06238]
COL6A1 (142057698): collagen type VI alpha [K06238]
LAMA3 (142053347): laminin, alpha 3/5 [K06240]
LAMA5 (142064129): laminin, alpha 3/5 [K06240]
LAMA4 (142054654): laminin, alpha 4 [K06241]
LAMB2 (142058533): laminin, beta 2 [K06243]
142058534: laminin, beta 2 [K06243]
LAMB3 (142067152): laminin, beta 3 [K06244]
LAMB4 (142051803): laminin, beta 4 [K06245]
LAMC2 (142058865): laminin, gamma 2 [K06246]
LAMC3 (142065576): laminin, gamma 3 [K06247]
CHAD (142065204): chondroadherin [K06248]
RELN (142051833): reelin [K06249; EC 3.4.21.-]
SPP1 (142056110): secreted phosphoprotein 1 [K06250]
VTN (142066292): vitronectin [K06251]
142049052: tenascin [K06252]
TNN (142058879): tenascin [K06252]
TNR (142058881): tenascin [K06252]
TNC (142065746): tenascin [K06252]
IBSP (142056109): integrin binding sialoprotein [K06253]
ILK (142058644): integrin-linked kinase [K06272; EC 2.7.11.1]
PARVA (142057910): parvin [K06275]
PARVG (142065952): parvin [K06275]
PARVB (142065976): parvin [K06275]
ITGB2 (142057706): integrin beta 2 [K06464]
ITGA2B (142068070): integrin alpha 2B [K06476]
ITGA1 (142050637): integrin alpha 1 [K06480]
ITGA2 (142050049): integrin alpha 2 [K06481]
ITGA3 (142068117): integrin alpha 3 [K06482]
ITGA4 (142057504): integrin alpha 4 [K06483]
ITGA5 (142048564): integrin alpha 5 [K06484]
ITGA6 (142057450): integrin alpha 6 [K06485]
ITGAV (142057627): integrin alpha V [K06487]
ITGB3 (142067791): integrin beta 3 [K06493]
ITGAE (142066318): integrin alpha E [K06524]
ITGB4 (142065246): integrin beta 4 [K06525]
ITGA7 (142048646): integrin alpha 7 [K06583]
ITGA8 (142052521): integrin alpha 8 [K06584]
ITGA9 (142052878): integrin alpha 9 [K06585]
ITGA10 (142048198): integrin alpha 10 [K06586]
ITGA11 (142060511): integrin alpha 11 [K06587]
ITGB5 (142057281): integrin beta 5 [K06588]
ITGB6 (142057382): integrin beta 6 [K06589]
ITGB8 (142052631): integrin beta 8 [K06591]
MADCAM1 (142049527): mucosal vascular addressin cell adhesion molecule 1 [K06779]
NPNT (142056237): nephronectin [K06824]
FBN1 (142060331): fibrillin 1 [K06825]
MTOR (142066442): serine/threonine-protein kinase mTOR [K07203; EC 2.7.11.1]
RAC2 (142049119): Ras-related C3 botulinum toxin substrate 2 [K07860]
COL9A1 (142054462): collagen type IX alpha [K08131]
COL9A3 (142064154): collagen type IX alpha [K08131]
COL9A2 (142066695): collagen type IX alpha [K08131]
CCND2 (142065338): G1/S-specific cyclin-D2 [K10151]
CCND3 (142067268): G1/S-specific cyclin-D3 [K10152]
THBS1 (142061772): thrombospondin 1 [K16857]
PGF (142061888): placenta growth factor [K16859]
COL2A1 (142048686): collagen type II alpha [K19719]
DMP1 (142056100): dentin matrix acidic phosphoprotein 1 [K23328]
LIMS1 (142056728): LIM and senescent cell antigen-like-containing domain protein 1/2 [K23354]
LIMS2 (142059978): LIM and senescent cell antigen-like-containing domain protein 1/2 [K23354]
FRAS1 (142055965): extracelluar matrix protein FRAS1 [K23379]
FREM1 (142050356): FRAS1-related extracelluar matrix protein 1/2 [K23380]
FREM2 (142053736): FRAS1-related extracelluar matrix protein 1/2 [K23380]

This pathway is Integrin signaling - Phalacrocorax aristotelis (European shag).
KEGG pathway parx04518
